Pathway: Pyruvate metabolism - Brugia malayi (filaria)
KEGG pathway bmy00620
Organism: Brugia malayi (filaria) (Eukaryotes > Animals > other Ecdysozoa > Nematodes)
Projected from a reference pathway through KEGG orthologs, so not all of it need apply to this organism.
Only part of this genome's gene assignments is listed here.
Class: Metabolism > Carbohydrate metabolism

## Reactions
Pyruvate + Thiamin diphosphate => 2-(alpha-Hydroxyethyl)thiamine diphosphate. Pyruvate + Thiamin diphosphate <=> 2-(alpha-Hydroxyethyl)thiamine diphosphate + CO2 (R00014, EC 1.2.4.1). Catalysed by pyruvate dehydrogenase E1 component subunit alpha: Bma-pdha-1.1 (BM_BM11079), Bma-pdha-1.2 (BM_BM13682); pyruvate dehydrogenase E1 component subunit beta: Bma-pdhb-1.1 (BM_BM7953), Bma-pdhb-1.2 (BM_BM9000).
2-(alpha-Hydroxyethyl)thiamine diphosphate + Enzyme N6-(lipoyl)lysine <=> [Dihydrolipoyllysine-residue acetyltransferase] S-acetyldihydrolipoyllysine + Thiamin diphosphate (R03270, EC 1.2.4.1). Catalysed by pyruvate dehydrogenase E1 component subunit alpha: Bma-pdha-1.1, Bma-pdha-1.2; pyruvate dehydrogenase E1 component subunit beta: Bma-pdhb-1.1, Bma-pdhb-1.2.
Enzyme N6-(dihydrolipoyl)lysine <=> Enzyme N6-(lipoyl)lysine. Enzyme N6-(dihydrolipoyl)lysine + NAD+ <=> Enzyme N6-(lipoyl)lysine + NADH + H+ (R07618, EC 1.8.1.4). Catalysed by dihydrolipoyl dehydrogenase: Bma-dld-1 (BM_BM13832).
(S)-Malate <=> Pyruvate + CO2. (S)-Malate + NADP+ <=> Pyruvate + CO2 + NADPH + H+ (R00216, EC 1.1.1.40). Catalysed by malate dehydrogenase (oxaloacetate-decarboxylating)(NADP+): Bma-men-1.1 (BM_BM12784), Bma-men-1 (BM_BM9426).
Oxaloacetate <=> (S)-Malate. (S)-Malate + NAD+ <=> Oxaloacetate + NADH + H+ (R00342, EC 1.1.1.37). Catalysed by malate dehydrogenase: Bma-mdh-1 (BM_BM4147); malate dehydrogenase: Bma-mdh-2 (BM_BM13855).
Phosphoenolpyruvate => Pyruvate. ATP + Pyruvate <=> ADP + Phosphoenolpyruvate (R00200, EC 2.7.1.40). Catalysed by pyruvate kinase: Bma-pyk-2.2 (BM_BM10221), Bma-pyk-1 (BM_BM3590), Bma-pyk-2.1 (BM_BM8032).
Acetate <=> Acetyl adenylate. ATP + Acetate <=> Diphosphate + Acetyl adenylate (R00316, EC 6.2.1.1). Catalysed by acetyl-CoA synthetase: Bma-acs-19 (BM_BM2623).
Acetyl adenylate <=> Acetyl-CoA. Acetyl adenylate + CoA <=> AMP + Acetyl-CoA (R00236, EC 6.2.1.1). Catalysed by acetyl-CoA synthetase: Bma-acs-19.
Acetyl-CoA => Acetoacetyl-CoA. 2 Acetyl-CoA <=> CoA + Acetoacetyl-CoA (R00238, EC 2.3.1.9). Catalysed by acetyl-CoA C-acetyltransferase: Bm13843 (BM_BM13843).
Acetyl-CoA => Malonyl-CoA. ATP + Acetyl-CoA + HCO3- <=> ADP + Orthophosphate + Malonyl-CoA (R00742, EC 6.4.1.2). Catalysed by acetyl-CoA carboxylase / biotin carboxylase 1: Bma-pod-2 (BM_BM6243).
(R)-Lactate => Pyruvate. (R)-Lactate + 2 Ferricytochrome c <=> Pyruvate + 2 Ferrocytochrome c + 2 H+ (R00197, EC 1.1.2.4). Catalysed by D-lactate dehydrogenase (cytochrome): Bm3766 (BM_BM3766).
Phosphoenolpyruvate => Pyruvate. Nucleoside triphosphate + Pyruvate <=> NDP + Phosphoenolpyruvate (R02320, EC 2.7.1.40). Catalysed by pyruvate kinase: Bma-pyk-2.2, Bma-pyk-1, Bma-pyk-2.1.
Oxaloacetate <=> Phosphoenolpyruvate. GTP + Oxaloacetate <=> GDP + Phosphoenolpyruvate + CO2 (R00431, EC 4.1.1.32). Catalysed by phosphoenolpyruvate carboxykinase (GTP): Bma-pck-2 (BM_BM5340).
Oxaloacetate <=> Phosphoenolpyruvate. ITP + Oxaloacetate <=> IDP + Phosphoenolpyruvate + CO2 (R00726, EC 4.1.1.32). Catalysed by phosphoenolpyruvate carboxykinase (GTP): Bma-pck-2.
(S)-Malate <=> Fumarate. (S)-Malate <=> Fumarate + H2O (R01082, EC 4.2.1.2). Catalysed by fumarate hydratase, class II: Bma-fum-1 (BM_BM4644).
(S)-Lactate <=> Pyruvate. (S)-Lactate + NAD+ <=> Pyruvate + NADH + H+ (R00703, EC 1.1.1.27). Catalysed by L-lactate dehydrogenase: Bma-ldh-1 (BM_BM3339).
Ethanol <=> Acetaldehyde. Ethanol + NADP+ <=> Acetaldehyde + NADPH + H+ (R00746, EC 1.1.1.2). Catalysed by alcohol dehydrogenase (NADP+): Bm9132 (BM_BM9132).
Acetaldehyde <=> Acetate. Acetaldehyde + NAD+ + H2O <=> Acetate + NADH + H+ (R00710, EC 1.2.1.3). Catalysed by aldehyde dehydrogenase (NAD+): Bm5599 (BM_BM5599); aldehyde dehydrogenase family 9 member A1: Bma-alh-11 (BM_BM4035).
Ethanol <=> Acetaldehyde. Ethanol + NAD+ <=> Acetaldehyde + NADH + H+ (R00754, EC 1.1.1.1). Catalysed by S-(hydroxymethyl)glutathione dehydrogenase / alcohol dehydrogenase: Bm4674 (BM_BM4674).
(R)-S-Lactoylglutathione => (R)-Lactate. (R)-S-Lactoylglutathione + H2O <=> Glutathione + (R)-Lactate (R01736, EC 3.1.2.6). Catalysed by hydroxyacylglutathione hydrolase: Bm6299 (BM_BM6299).
